Organism: Cardamine hirsuta
Source: MapMan bin assignment (PLAZA 5.0)

Cytosolic (5):
CARHR038100 CARHR093170 CARHR196640 CARHR215260 CARHR292180

Plastidial (1):
CARHR217810

MapMan bin: Nutrient uptake > nitrogen assimilation > ammonium assimilation > glutamine synthetase activities
Identifier: 25.1.4.1
Parent bin: Nutrient uptake > nitrogen assimilation > ammonium assimilation
Child terms with annotated genes: Nutrient uptake > nitrogen assimilation > ammonium assimilation > glutamine synthetase activities > cytosolic glutamine synthetase (GLN1) (5); Nutrient uptake > nitrogen assimilation > ammonium assimilation > glutamine synthetase activities > plastidial glutamine synthetase (GLN2) (1)
